Bacterial cellulose biosynthesis in Mixta theicola

Class: Glycan metabolism. Proteins placed by automatic annotation (unreviewed entries).

Member: cellulose synthase (UDP-forming) (EC 2.4.1.12). Genes: bcsA (COO59_09435, A0A2K1Q9J5)
  [(1->4)-beta-D-glucosyl](n) + UDP-alpha-D-glucose = [(1->4)-beta-D-glucosyl](n+1) + UDP + H(+) [RHEA:19929]
Other members. Genes: COO59_09450 (A0A2K1Q9J7), COO59_09440 (A0A2K1Q9Q5)
